# Porphyrin metabolism - Homoserinimonas hongtaonis
KEGG pathway salc00860
Organism: Homoserinimonas hongtaonis (Prokaryotes > Bacteria > Actinomycetota > Homoserinimonas)
Projected from a reference pathway through KEGG orthologs, so not all of it need apply to this organism.
Class: Metabolism > Metabolism of cofactors and vitamins

Porphyrins are a group of chemical compounds with the backbone ring structure consisting of four linked pyrrole units. Metal complexes of porphyrins, as well as those of corrinoids with the one-carbon shorter ring structure, play important biological roles. They include iron-containing heme, magnesium-containing chlorophyll, nickel-containing coenzyme F430 and cobalt-containing cobamide (such as vitamin B12 coenzyme) as shown in this map.

## Heme biosynthesis, plants and bacteria, glutamate => heme (module M00121, partly present)
Step 1: L-Glutamate => L-Glutamyl-tRNA(Glu). tRNA(Glu) + L-Glutamate + ATP <=> L-Glutamyl-tRNA(Glu) + Diphosphate + AMP (R05578, EC 6.1.1.17). Catalysed by glutamyl-tRNA synthetase: C2138_09195.
Step 2: L-Glutamyl-tRNA(Glu) => (S)-4-Amino-5-oxopentanoate. L-Glutamyl-tRNA(Glu) + NADPH + H+ <=> (S)-4-Amino-5-oxopentanoate + tRNA(Glu) + NADP+ (R04109, EC 1.2.1.70). Catalysed by glutamyl-tRNA reductase: C2138_06295.
Step 3: (S)-4-Amino-5-oxopentanoate => 5-Aminolevulinate. 5-Aminolevulinate <=> (S)-4-Amino-5-oxopentanoate (R02272, EC 5.4.3.8). Catalysed by glutamate-1-semialdehyde 2,1-aminomutase: C2138_05350, hemL (C2138_06255).
Step 4: 5-Aminolevulinate => Porphobilinogen. 2 5-Aminolevulinate <=> Porphobilinogen + 2 H2O (R00036, EC 4.2.1.24). Catalysed by porphobilinogen synthase: C2138_06260.
Step 5: Porphobilinogen => Hydroxymethylbilane. 4 Porphobilinogen + H2O <=> Hydroxymethylbilane + 4 Ammonia (R00084, EC 2.5.1.61). Catalysed by hydroxymethylbilane synthase: C2138_06270.
Step 6: Hydroxymethylbilane => Uroporphyrinogen III. Hydroxymethylbilane <=> Uroporphyrinogen III + H2O (R03165, EC 4.2.1.75). Catalysed by uroporphyrinogen-III synthase: C2138_00250, C2138_06265.
Step 7: Uroporphyrinogen III => Coproporphyrinogen III. Uroporphyrinogen III <=> Coproporphyrinogen III + 4 CO2 (R03197, EC 4.1.1.37). Catalysed by uroporphyrinogen decarboxylase: C2138_06290.
Step 8: Coproporphyrinogen III => Protoporphyrinogen IX. Reaction R03220 or R06895. No gene is listed for this step.
Step 9: Protoporphyrinogen IX => Protoporphyrin. Protoporphyrinogen IX + 3 Oxygen <=> Protoporphyrin + 3 Hydrogen peroxide (R03222, EC 1.3.3.4). Catalysed by protoporphyrinogen/coproporphyrinogen III oxidase: C2138_06285.
Step 10: Protoporphyrin => Heme. Protoporphyrin + Fe2+ <=> Heme + 2 H+ (R00310, EC 4.98.1.1). Catalysed by protoporphyrin/coproporphyrin ferrochelatase: C2138_06275.

## Heme biosynthesis, bacteria, glutamyl-tRNA => coproporphyrin III => heme (module M00926, partly present)
Step 1: L-Glutamyl-tRNA(Glu) => (S)-4-Amino-5-oxopentanoate. Reaction R04109 (C2138_06295), as in step 2 of module M00121.
Step 2: (S)-4-Amino-5-oxopentanoate => 5-Aminolevulinate. Reaction R02272 (C2138_05350, hemL), as in step 3 of module M00121.
Step 3: 5-Aminolevulinate => Porphobilinogen. Reaction R00036 (C2138_06260), as in step 4 of module M00121.
Step 4: Porphobilinogen => Hydroxymethylbilane. Reaction R00084 (C2138_06270), as in step 5 of module M00121.
Step 5: Hydroxymethylbilane => Uroporphyrinogen III. Reaction R03165 (C2138_00250, C2138_06265), as in step 6 of module M00121.
Step 6: Uroporphyrinogen III => Coproporphyrinogen III. Reaction R03197 (C2138_06290), as in step 7 of module M00121.
Step 7: Coproporphyrinogen III => Coproporphyrin III. Coproporphyrinogen III + 3 Oxygen <=> Coproporphyrin III + 3 Hydrogen peroxide (R04178, EC 1.3.3.15). Catalysed by protoporphyrinogen/coproporphyrinogen III oxidase: C2138_06285.
Step 8: Coproporphyrin III => Fe-coproporphyrin III. Fe-coproporphyrin III + 2 H+ <=> Coproporphyrin III + Fe2+ (R11329, EC 4.99.1.9). Catalysed by protoporphyrin/coproporphyrin ferrochelatase: C2138_06275.
Step 9: Fe-coproporphyrin III => Heme. Reaction R11522. No gene is listed for this step.

## Further reactions
* Uroporphyrinogen I => Coproporphyrinogen I. Uroporphyrinogen I <=> Coproporphyrinogen I + 4 CO2 (R04972, EC 4.1.1.37). Catalysed by uroporphyrinogen decarboxylase: C2138_06290.
* Fe2+ => Fe3+. Oxygen + 4 Fe2+ + 4 H+ <=> 4 Fe3+ + 2 H2O (R00078, EC 1.16.3.1). Catalysed by bacterioferritin B: C2138_09845.
* Heme => Heme O. Heme + H2O + trans,trans-Farnesyl diphosphate <=> Heme O + Diphosphate (R07411, EC 2.5.1.141). Catalysed by heme o synthase: C2138_06445.
* Heme O => Heme A. Heme O + H2O + 2 Acceptor <=> Heme A + 2 Reduced acceptor (R07412, EC 1.17.99.9). Catalysed by heme a synthase: C2138_06440.
* Heme => Biliverdin + Fe2+. Heme + 6 Reduced ferredoxin + 3 Oxygen + 6 H+ <=> Biliverdin + Fe2+ + CO + 6 Oxidized ferredoxin + 3 H2O (R11579, EC 1.14.15.20). Catalysed by heme oxygenase (biliverdin-producing, ferredoxin): C2138_13310.
